Organism: Solanum tuberosum
Source: MapMan bin assignment (Mercator4 v7, UniTato)

Genes assigned to this bin (1):
- Soltu.DM.04G004660

MapMan bin: RNA biosynthesis > RNA polymerase II-dependent transcription > transcription elongation > SPT4-SPT5 transcription elongation complex > component *(SPT4)
Identifier: 14.3.5.3.1
Parent bin: RNA biosynthesis > RNA polymerase II-dependent transcription > transcription elongation > SPT4-SPT5 transcription elongation complex
